RNA biosynthesis > transcriptional regulation > GRF-GIF transcription factor complex > cofactor component GIF
Digitaria exilis, MapMan bin assignment (PLAZA 5.0)

Identifier: 15.5.50.2
Parent bin: RNA biosynthesis > transcriptional regulation > GRF-GIF transcription factor complex

Genes assigned to this bin (5):
Dexi3A01G0030250, Dexi3B01G0031550, Dexi8A01G0015420, Dexi9A01G0009970, Dexi9B01G0009530
